Chromatin organisation > DNA methylation > RNA-directed DNA methylation (RdDM) pathway > RNA polymerase-IV-positioning factor (SHH)
Ceratophyllum demersum, MapMan bin assignment (PLAZA 5.0)

Identifier: 12.5.1.7
Parent bin: Chromatin organisation > DNA methylation > RNA-directed DNA methylation (RdDM) pathway

Genes assigned to this bin (4):
CDE02G2913, CDE05G2145, CDE06G0377, CDE11G0534
